Organism: Otariodibacter oris Baika1, genome GCF_009684715.1 (Gammaproteobacteria); 2 of 46 orthologous groups of one pathway present.

- Cas1, CRISPR-Cas system-associated integrase Cas1 (COG1518): A6A10_RS08340 (WP_121124105.1, 304 aa)
- Cas9, CRISPR-Cas system type-II protein Cas9 (COG3513): A6A10_RS08345 (WP_121124103.1, 1058 aa)
Not found in this genome: Cas3 (COG1203), Csm5 (COG1332), Cmr4 (COG1336), Csm3 (COG1337), Cas2 (COG1343), Cas10 (COG1353), Cmr1 (COG1367), Csm2 (COG1421), Cas4 (COG1468), Csx1 (COG1517), Csm4 (COG1567), Cas6 (COG1583), Cmr6 (COG1604), Cas5 (COG1688), Cmr3 (COG1769), Cas7 (COG1857), Cas3 (COG2254), Cmr5 (COG3337), Csa3 (COG3415), Cas7 (COG3649), Csm6 (COG4006), Cas4 (COG4343), Cas6a (COG5551), Cas10d (COG5930), Cas12a (COG5931), Cas3f (COG5932), Cas5f (COG5933), Cas6e (COG5934), Cas6f (COG5935), Cas7f (COG5936), Cas8a4 (COG5937), Cas8b1 (COG5938), Cas8b2 (COG5939), Cas8b3 (COG5940), Cas8c (COG5941), Cas8e (COG5942), Cas8f (COG5943), Cas8g1 (COG5944), Csb1gr7 (COG5945), Csb5gr5 (COG5946), Csc1gr5 (COG5947), Csc2gr7 (COG5948), Cse2gr11 (COG5949), Csx10gr5 (COG5950)

Pathway or system: CRISPR-Cas system.
